Oxidative phosphorylation in Alpheus polystictus

Class: Energy metabolism. Proteins placed by automatic annotation (unreviewed entries).

Member: cytochrome-c oxidase (EC 7.1.1.9). Genes: COI (U5NZK1)
  4 Fe(II)-[cytochrome c] + O2 + 8 H(+)(in) = 4 Fe(III)-[cytochrome c] + 2 H2O + 4 H(+)(out) [RHEA:11436]
